Organism: Polynucleobacter arcticus. Proteins placed by automatic annotation (unreviewed entries).

Member: D-alanine--D-alanine ligase (EC 6.3.2.4). Genes: ddl (DN92_00870, A0A6M9PZW3)
  2 D-alanine + ATP = D-alanyl-D-alanine + ADP + phosphate + H(+) [RHEA:11224]
Member: UDP-N-acetylmuramate dehydrogenase (EC 1.3.1.98). Genes: murB (DN92_01495, A0A6M9PHE4)
  UDP-N-acetyl-alpha-D-muramate + NADP(+) = UDP-N-acetyl-3-O-(1-carboxyvinyl)-alpha-D-glucosamine + NADPH + H(+) [RHEA:12248]
Member: glutamate racemase (EC 5.1.1.3). Genes: murI (DN92_04145, A0A6M9PLU6)
  L-glutamate = D-glutamate [RHEA:12813]
Member: UDP-N-acetylmuramoyl-L-alanine--D-glutamate ligase (EC 6.3.2.9). Genes: murD (DN92_00850, A0A6M9PGX9)
  UDP-N-acetyl-alpha-D-muramoyl-L-alanine + D-glutamate + ATP = UDP-N-acetyl-alpha-D-muramoyl-L-alanyl-D-glutamate + ADP + phosphate + H(+) [RHEA:16429]
Member: UDP-N-acetylglucosamine 1-carboxyvinyltransferase (EC 2.5.1.7). Genes: murA (DN92_00530, A0A6M9PLP8)
  phosphoenolpyruvate + UDP-N-acetyl-alpha-D-glucosamine = UDP-N-acetyl-3-O-(1-carboxyvinyl)-alpha-D-glucosamine + phosphate [RHEA:18681]
Member: UDP-N-acetylmuramate--L-alanine ligase (EC 6.3.2.8). Genes: murC (DN92_00865, A0A6M9PCP8)
  UDP-N-acetyl-alpha-D-muramate + L-alanine + ATP = UDP-N-acetyl-alpha-D-muramoyl-L-alanine + ADP + phosphate + H(+) [RHEA:23372]
Member: UDP-N-acetylmuramoyl-L-alanyl-D-glutamate--2,6-diaminopimelate ligase (EC 6.3.2.13). Genes: murE (DN92_00835, A0A6M9PM61)
  UDP-N-acetyl-alpha-D-muramoyl-L-alanyl-D-glutamate + meso-2,6-diaminopimelate + ATP = UDP-N-acetyl-alpha-D-muramoyl-L-alanyl-gamma-D-glutamyl-meso-2,6-diaminopimelate + ADP + phosphate + H(+) [RHEA:23676]
Member: peptidoglycan glycosyltransferase (EC 2.4.99.28). Genes: ftsW (DN92_00855, A0A6M9PID6), DN92_00465 (A0A6M9PK66), mtgA (DN92_01110, A0A6M9PLY2), mrdB (DN92_10325, A0A6M9PLY9)
  [GlcNAc-(1->4)-Mur2Ac(oyl-L-Ala-gamma-D-Glu-L-Lys-D-Ala-D-Ala)](n)-di-trans,octa-cis-undecaprenyl diphosphate + beta-D-GlcNAc-(1->4)-Mur2Ac(oyl-L-Ala-gamma-D-Glu-L-Lys-D-Ala-D-Ala)-di-trans,octa-cis-undecaprenyl diphosphate = [GlcNAc-(1->4)-Mur2Ac(oyl-L-Ala-gamma-D-Glu-L-Lys-D-Ala-D-Ala)](n+1)-di-trans,octa-cis-undecaprenyl diphosphate + di-trans,octa-cis-undecaprenyl diphosphate + H(+) [RHEA:23708]
Member: UDP-N-acetylmuramoyl-tripeptide--D-alanyl-D-alanine ligase (EC 6.3.2.10). Genes: murF (DN92_00840, A0A6M9PNK2)
  D-alanyl-D-alanine + UDP-N-acetyl-alpha-D-muramoyl-L-alanyl-gamma-D-glutamyl-meso-2,6-diaminopimelate + ATP = UDP-N-acetyl-alpha-D-muramoyl-L-alanyl-gamma-D-glutamyl-meso-2,6-diaminopimeloyl-D-alanyl-D-alanine + ADP + phosphate + H(+) [RHEA:28374]
Member: phospho-N-acetylmuramoyl-pentapeptide-transferase (EC 2.7.8.13). Genes: mraY (DN92_00845, A0A6M9PAK4)
  UDP-N-acetyl-alpha-D-muramoyl-L-alanyl-gamma-D-glutamyl-meso-2,6-diaminopimeloyl-D-alanyl-D-alanine + di-trans,octa-cis-undecaprenyl phosphate = di-trans,octa-cis-undecaprenyl diphospho-N-acetyl-alpha-D-muramoyl-L-alanyl-D-glutamyl-meso-2,6-diaminopimeloyl-D-alanyl-D-alanine + UMP [RHEA:28386]
Member: undecaprenyldiphospho-muramoylpentapeptide beta-N-acetylglucosaminyltransferase (EC 2.4.1.227). Genes: murG (DN92_00860, A0A6M9PUP7)
  di-trans,octa-cis-undecaprenyl diphospho-N-acetyl-alpha-D-muramoyl-L-alanyl-D-glutamyl-meso-2,6-diaminopimeloyl-D-alanyl-D-alanine + UDP-N-acetyl-alpha-D-glucosamine = di-trans,octa-cis-undecaprenyl diphospho-[N-acetyl-alpha-D-glucosaminyl-(1->4)]-N-acetyl-alpha-D-muramoyl-L-alanyl-D-glutamyl-meso-2,6-diaminopimeloyl-D-alanyl-D-alanine + UDP + H(+) [RHEA:31227]
Other members. Genes: mviN (DN92_09060, A0A6M9PYY3)

Pathway: peptidoglycan biosynthesis (cell wall biogenesis) in Polynucleobacter arcticus.
